Hematopoietic cell lineage - Tupaia chinensis (Chinese tree shrew)
KEGG pathway tup04640
Organism: Tupaia chinensis (Chinese tree shrew) (Eukaryotes > Animals > Mammals > Scandentia)
Projected from a reference pathway through KEGG orthologs, so not all of it need apply to this organism.
Class: Organismal Systems > Immune system

Genes:
* DNTT (102478219): DNA nucleotidylexotransferase [K00977; EC 2.7.7.31]
* CD38 (102480083): CD38 molecule [K01242; EC 3.2.2.6, 2.4.99.20]
* MME (102478575): membrane metalloendopeptidase [K01389; EC 3.4.24.11]
* TNF (102497973): tumor necrosis factor [K03156]
* CD55 (102492490): decay accelerating factor [K04006]
* 102497356: decay accelerating factor [K04006]
* CD59 (102489444): CD59 antigen [K04008]
* CR1 (102486522): complement C3b\/C4b receptor 1 (Knops blood group) [K04011]
* 106736063: complement receptor type 1-like [K04011]
* CR2 (106736072): complement receptor type 2 [K04012]
* IL1A (102475560): interleukin 1 alpha [K04383]
* IL1R1 (102492414): interleukin 1 receptor type 1 [K04386]
* IL1R2 (102491995): interleukin 1 receptor type 2 [K04387]
* CD14 (102502997): CD14 molecule [K04391]
* IL1B (102475138): interleukin 1 beta [K04519]
* IL3RA (102476020): interleukin 3 receptor subunit alpha [K04737]
* IL6R (102492996): interleukin 6 receptor [K05055]
* CSF3R (102471059): colony stimulating factor 3 receptor [K05061]
* CSF2RA (102476450): colony stimulating factor 2 receptor alpha subunit [K05066]
* IL5RA (102470335): interleukin 5 receptor subunit alpha [K05067]
* IL2RA (102503225): interleukin 2 receptor subunit alpha [K05068]
* IL4R (102469844): interleukin 4 receptor [K05071]
* IL7R (102499643): interleukin 7 receptor [K05072]
* IL9R (102499853): interleukin 9 receptor [K05073]
* EPOR (102479112): erythropoietin receptor [K05079]
* CSF1R (102491581): colony stimulating factor 1 receptor [K05090; EC 2.7.10.1]
* KIT (102489301): KIT proto-oncogene receptor tyrosine kinase [K05091; EC 2.7.10.1]
* FLT3 (106733545): fms related tyrosine kinase 3 [K05092; EC 2.7.10.1]
* 102490996: interleukin 6 [K05405]
* IL6 (102496137): interleukin-6 [K05405]
* 106733357: interleukin 6 [K05405]
* 106733358: interleukin 6 [K05405]
* 106733575: interleukin 6 [K05405]
* 106733746: interleukin 6 [K05405]
* 106734037: interleukin 6 [K05405]
* 106734038: interleukin 6 [K05405]
* 106734039: interleukin 6 [K05405]
* IL11 (102478424): interleukin 11 [K05417]
* CSF3 (102493161): colony stimulating factor 3 [K05423]
* CSF2 (102498758): colony stimulating factor 2 [K05427]
* IL5 (102495993): interleukin 5 [K05428]
* IL4 (102483778): interleukin 4 [K05430]
* IL7 (102487954): interleukin 7 [K05431]
* EPO (102477477): erythropoietin [K05437]
* CSF1 (102492960): colony stimulating factor 1 [K05453]
* FLT3LG (102494016): fms related tyrosine kinase 3 ligand [K05454]
* KITLG (102501429): KIT ligand [K05461]
* CD44 (102479674): CD44 molecule (Indian blood group) [K06256]
* CD36 (102480145): CD36 molecule [K06259]
* GP5 (102475956): platelet glycoprotein V [K06260]
* GP1BA (102501960): platelet glycoprotein Ib alpha chain [K06261]
* GP9 (102487154): platelet glycoprotein IX [K06263]
* CD1D (102489974): CD1d molecule [K06448]
* CD1C (102491657): T-cell surface glycoprotein CD1c [K06448]
* CD1B (102492072): T-cell surface glycoprotein CD1b [K06448]
* 102497057: T-cell surface glycoprotein CD1 [K06448]
* CD1E (102497477): CD1e molecule [K06448]
* CD2 (102485684): CD2 molecule [K06449]
* CD3D (102498607): T-cell surface glycoprotein CD3 delta chain [K06450]
* CD3E (102499022): T-cell surface glycoprotein CD3 epsilon chain [K06451]
* CD3G (102498196): T-cell surface glycoprotein CD3 gamma chain [K06452]
* CD4 (102469339): CD4 molecule [K06454]
* CD5 (102489112): T-cell surface glycoprotein CD5 [K06455]
* CD7 (102480361): T-cell surface glycoprotein CD7 [K06457]
* CD8A (102471700): CD8a molecule [K06458]
* CD8B (102471277): CD8b molecule [K06459]
* CD9 (102482854): CD9 antigen [K06460]
* ITGAM (102483623): integrin subunit alpha M [K06461]
* CD19 (102500681): CD19 molecule [K06465]
* MS4A1 (102470875): membrane spanning 4-domains A1 [K06466]
* CD22 (102476925): CD22 molecule [K06467]
* FCER2 (102478631): low affinity immunoglobulin epsilon Fc receptor [K06468]
* CD34 (102497478): CD34 molecule [K06474]
* CD37 (102498155): CD37 antigen [K06475]
* ITGA2B (102493954): integrin subunit alpha 2b [K06476]
* ITGA1 (102476855): integrin subunit alpha 1 [K06480]
* ITGA2 (102476022): integrin subunit alpha 2 [K06481]
* ITGA3 (102476747): integrin subunit alpha 3 [K06482]
* ITGA4 (102492567): integrin subunit alpha 4 [K06483]
* ITGA5 (102467775): integrin subunit alpha 5 [K06484]
* ITGA6 (102500081): integrin subunit alpha 6 [K06485]
* ITGB3 (102486101): integrin subunit beta 3 [K06493]
* FCGR1A (102492164): high affinity immunoglobulin gamma Fc receptor I [K06498]
* TFRC (102480756): transferrin receptor [K06503]
* GYPA (106734000): glycophorin A [K06575]
* 102467860: MHC class II antigen [K06752]
* 102469865: MHC class II antigen [K06752]
* 102470813: MHC class II antigen [K06752]
* 102471268: MHC class II antigen [K06752]
* 102472115: MHC class II antigen [K06752]
* 102472997: MHC class II antigen [K06752]
* 102477711: MHC class II antigen [K06752]
* Tube-DRB (102479840): H-2 class II histocompatibility antigen, E-S beta chain-like [K06752]
* 102480238: MHC class II antigen [K06752]
* 102480676: MHC class II antigen [K06752]
* 102482073: MHC class II antigen [K06752]
* 102482486: MHC class II antigen [K06752]
* 102485720: MHC class II antigen [K06752]
* 102486164: MHC class II antigen [K06752]
* 102486572: MHC class II antigen [K06752]
* 102493443: MHC class II antigen [K06752]
* 102493748: MHC class II antigen [K06752]
* 102495272: MHC class II antigen [K06752]
* 102496148: MHC class II antigen [K06752]
* 102498495: MHC class II antigen [K06752]
* 102501696: MHC class II antigen [K06752]
* 102503204: MHC class II antigen [K06752]
* THPO (102496781): thrombopoietin [K06854]
* 102473679: uncharacterized LOC102473679 [K06856]
* 102498935: uncharacterized LOC102498935 [K06856]
* 106733485: uncharacterized LOC106733485 [K06856]
* ANPEP (102497415): alanyl aminopeptidase, membrane [K11140; EC 3.4.11.2]
